Gut microbiome atlas model msp_0148c: Reactions with no subsystem (part 3 of 3)
Organism: Veillonella infantium (metagenomic species pangenome msp_0148c)
463 reactions.

reaction | equation | compartment | EC | gene rule | PMID
rxn08800: Lysophospholipase L1 (2-acylglycerophosphotidate, n-C16:1) (periplasm) | H2O + 1-hexadec-9-enoyl-sn-glycerol 3-phosphate => H+ + Glycerol-3-phosphate + hexadecenoate | cytosol | 3.1.1.5 | - | -
rxn08551: glycerol-3-phosphate acyltransferase (C18:0) | Glycerol-3-phosphate + Octadecanoyl-ACP => ACP + 1-octadecanoyl-sn-glycerol 3-phosphate | cytosol | 2.3.1.15 | - | -
rxn08088: 1-octadecanoyl-sn-glycerol 3-phosphate O-acyltransferase (n-C18:0) | Octadecanoyl-ACP + 1-octadecanoyl-sn-glycerol 3-phosphate => ACP + 1,2-dioctadecanoyl-sn-glycerol 3-phosphate | cytosol | 2.3.1.51 | - | -
rxn08801: Lysophospholipase L1 (2-acylglycerophosphotidate, n-C18:0) (periplasm) | H2O + 1-octadecanoyl-sn-glycerol 3-phosphate => H+ + Glycerol-3-phosphate + ocdca | cytosol | 3.1.1.5 | - | -
rxn10202: palmitoyl-glycerol-3-phosphate O-acyltransferase | Glycerol-3-phosphate + Palmitoyl-CoA => CoA + 1-hexadecanoyl-sn-glycerol 3-phosphate | cytosol | 2.3.1.15 | - | -
rxn10211: palmitoyl-1-acylglycerol-3-phosphate O-acyltransferase | Palmitoyl-CoA + 1-hexadecanoyl-sn-glycerol 3-phosphate => CoA + 1,2-dihexadecanoyl-sn-glycerol 3-phosphate | cytosol | 2.3.1.51 | - | -
rxn10203: myristoyl-glycerol-3-phosphate O-acyltransferase | Glycerol-3-phosphate + Myristoyl-CoA => CoA + 1-tetradecanoyl-sn-glycerol 3-phosphate | cytosol | 2.3.1.15 | - | -
rxn10212: myristoyl-1-acylglycerol-3-phosphate O-acyltransferase | Myristoyl-CoA + 1-tetradecanoyl-sn-glycerol 3-phosphate => CoA + 1,2-ditetradecanoyl-sn-glycerol 3-phosphate | cytosol | 2.3.1.51 | - | -
rxn08454: fatty-acid-CoA ligase (octadecanoate transport via vectoral Co-A coupling) | ATP + CoA + H+ + ocdca => PPi + AMP + strcoa | cytosol | 6.2.1.3 | - | -
rxn10213: stearoyl-1-acylglycerol-3-phosphate O-acyltransferase | strcoa + 1-octadecanoyl-sn-glycerol 3-phosphate => CoA + 1,2-dioctadecanoyl-sn-glycerol 3-phosphate | cytosol | 2.3.1.51 | - | -
rxn08453: fatty-acid-CoA ligase (hexadecenoate transport via vectoral Co-A coupling) | ATP + CoA + H+ + hexadecenoate => PPi + AMP + Hexadecenoyl-CoA | cytosol | 6.2.1.3 | - | -
rxn08449: fatty-acid-CoA ligase (dodecanoate transport via vectoral Co-A coupling) | ATP + CoA + H+ + ddca => PPi + AMP + Lauroyl-CoA | cytosol | 6.2.1.3 | - | -
rxn08455: fatty-acid-CoA ligase (octadecenoate transport via vectoral Co-A coupling) | ATP + CoA + H+ + octadecenoate => PPi + AMP + Octadecenoyl-CoA | cytosol | 6.2.1.3 | - | -
rxn08798: Lysophospholipase L1 (2-acylglycerophosphotidate, n-C14:1) (periplasm) | H2O + 1-tetradec-7-enoyl-sn-glycerol 3-phosphate => H+ + Glycerol-3-phosphate + tetradecenoate | cytosol | 3.1.1.5 | - | -
rxn08451: fatty-acid-CoA ligase (tetradecenoate transport via vectoral Co-A coupling) | ATP + CoA + H+ + tetradecenoate => PPi + AMP + Tetradecenoyl-CoA | cytosol | 6.2.1.3 | - | -
rxn08297: diacylglycerol kinase (n-C16:0) | ATP + 1,2-Diacyl-sn-glycerol dihexadecanoyl => ADP + 1,2-dihexadecanoyl-sn-glycerol 3-phosphate | cytosol | 2.7.1.107 | - | -
rxn08298: diacylglycerol kinase (n-C16:1) | ATP + 1,2-Diacyl-sn-glycerol dihexadec-9-enoyl => ADP + 1,2-dihexadec-9-enoyl-sn-glycerol 3-phosphate | cytosol | 2.7.1.107 | - | -
rxn08299: diacylglycerol kinase (n-C18:0) | ATP + 1,2-Diacyl-sn-glycerol dioctadecanoyl => ADP + 1,2-dioctadecanoyl-sn-glycerol 3-phosphate | cytosol | 2.7.1.107 | - | -
rxn08300: diacylglycerol kinase (n-C18:1) | ATP + 1,2-Diacyl-sn-glycerol dioctadec-11-enoyl => ADP + 1,2-dioctadec-11-enoyl-sn-glycerol 3-phosphate | cytosol | 2.7.1.107 | - | -
rxn08386: enoyl-[acyl-carrier-protein] reductase (NADH) (n-C12:1) | NADH + H+ + trans-3-cis-5-dodecenoyl-[acyl-carrier protein] => NAD + cis-dodec-5-enoyl-[acyl-carrier protein] | cytosol | 1.3.1.9 | - | -
rxn08390: enoyl-[acyl-carrier-protein] reductase (NADH) (n-C14:1) | NADH + H+ + trans-3-cis-7-myristoleoyl-[acyl-carrier protein] => NAD + Tetradecenoyl-ACP | cytosol | 1.3.1.9 | - | -
rxn08394: enoyl-[acyl-carrier-protein] reductase (NADH) (n-C16:1) | NADH + H+ + trans-3-cis-9-palmitoleoyl-[acyl-carrier protein] => NAD + Hexadecenoyl-ACP | cytosol | 1.3.1.9 | - | -
rxn08396: enoyl-[acyl-carrier-protein] reductase (NADH) (n-C18:0) | NADH + H+ + trans-octadec-2-enoyl-[acyl-carrier protein] => NAD + Octadecanoyl-ACP | cytosol | 1.3.1.9 | - | -
rxn08398: enoyl-[acyl-carrier-protein] reductase (NADH) (n-C18:1) | NADH + H+ + trans-3-cis-11-vacceoyl-[acyl-carrier protein] => NAD + Octadecenoyl-ACP | cytosol | 1.3.1.9 | - | -
rxn08413: 3-hydroxyacyl-CoA dehydratase (3-hydroxyoctadecanoyl-CoA) | H2O + (2E)-Octadecenoyl-CoA => (S)-3-Hydroxyoctadecanoyl-CoA | cytosol | 4.2.1.17 | - | -
rxn08448: fatty-acid-CoA ligase (decanoate transport via vectoral Co-A coupling) | ATP + CoA + H+ + Decanoate => PPi + AMP + Decanoyl-CoA | cytosol | 6.2.1.3 | - | -
rxn08456: fatty-acid-CoA ligase (hexanoate transport via vectoral Co-A coupling) | ATP + CoA + H+ + Hexanoate => PPi + AMP + Hexanoyl-CoA | cytosol | 6.2.1.3 | - | -
rxn08457: fatty-acid-CoA ligase (octanoate transport via vectoral Co-A coupling) | ATP + CoA + H+ + octanoate => PPi + AMP + Octanoyl-CoA | cytosol | 6.2.1.3 | - | -
rxn08571: D-galactose 1-phosphatase | H2O + D-Galactose 1-phosphate => Phosphate + H+ + Galactose | cytosol | 3.1.3.10 | - | -
rxn08803: Lysophospholipase L1 (2-acylglycerophosphoethanolamine, n-C12:0) (periplasm) | H2O + 1-Acyl-sn-glycero-3-phosphoethanolamine dodecanoyl => H+ + Glycerophosphoethanolamine + ddca | cytosol | 3.1.1.5 | - | -
rxn08804: Lysophospholipase L1 (2-acylglycerophosphoethanolamine, n-C14:0) (periplasm) | H2O + 1-Acyl-sn-glycero-3-phosphoethanolamine tetradecanoyl => H+ + Glycerophosphoethanolamine + Myristic acid | cytosol | 3.1.1.5 | - | -
rxn08805: Lysophospholipase L1 (2-acylglycerophosphoethanolamine, n-C14:1) (periplasm) | H2O + 1-Acyl-sn-glycero-3-phosphoethanolamine tetradec-7-enoyl => H+ + Glycerophosphoethanolamine + tetradecenoate | cytosol | 3.1.1.5 | - | -
rxn08806: Lysophospholipase L1 (2-acylglycerophosphoethanolamine, n-C16:0) (periplasm) | H2O + 1-Acyl-sn-glycero-3-phosphoethanolamine hexadecanoyl => H+ + Palmitate + Glycerophosphoethanolamine | cytosol | 3.1.1.5 | - | -
rxn08807: Lysophospholipase L1 (2-acylglycerophosphoethanolamine, n-C16:1) (periplasm) | H2O + 1-Acyl-sn-glycero-3-phosphoethanolamine hexadec-9-enoyl => H+ + Glycerophosphoethanolamine + hexadecenoate | cytosol | 3.1.1.5 | - | -
rxn08808: Lysophospholipase L1 (2-acylglycerophosphoethanolamine, n-C18:0) (periplasm) | H2O + H+ + L-2-Lysophosphatidylethanolamine => Glycerophosphoethanolamine + ocdca | cytosol | 3.1.1.5 | - | -
rxn08809: Lysophospholipase L1 (2-acylglycerophosphoethanolamine, n-C18:1) (periplasm) | H2O + L-2-Lysophosphatidylethanolamine => H+ + Glycerophosphoethanolamine + octadecenoate | cytosol | 3.1.1.5 | - | -
rxn08810: Lysophospholipase L1 (2-acylglycerophosphoglycerol, n-C12:0) (periplasm) | H2O + 1-Acyl-sn-glycero-3-phosphoglycerol dodecanoyl => H+ + ddca + Glycerophosphoglycerol | cytosol | 3.1.1.5 | - | -
rxn08811: Lysophospholipase L1 (2-acylglycerophosphoglycerol, n-C14:0) (periplasm) | H2O + 1-Acyl-sn-glycero-3-phosphoglycerol tetradecanoyl => H+ + Glycerophosphoglycerol + Myristic acid | cytosol | 3.1.1.5 | - | -
rxn08812: Lysophospholipase L1 (2-acylglycerophosphoglycerol, n-C14:1) (periplasm) | H2O + 1-Acyl-sn-glycero-3-phosphoglycerol tetradec-7-enoyl => H+ + Glycerophosphoglycerol + tetradecenoate | cytosol | 3.1.1.5 | - | -
rxn08813: Lysophospholipase L1 (2-acylglycerophosphoglycerol, n-C16:0) (periplasm) | H2O + 1-Acyl-sn-glycero-3-phosphoglycerol hexadecanoyl => H+ + Palmitate + Glycerophosphoglycerol | cytosol | 3.1.1.5 | - | -
rxn08814: Lysophospholipase L1 (2-acylglycerophosphoglycerol, n-C16:1) (periplasm) | H2O + 1-Acyl-sn-glycero-3-phosphoglycerol hexadec-9-enoyl => H+ + Glycerophosphoglycerol + hexadecenoate | cytosol | 3.1.1.5 | - | -
rxn08815: Lysophospholipase L1 (2-acylglycerophosphoglycerol, n-C18:0) (periplasm) | H2O + 1-Acyl-sn-glycero-3-phosphoglycerol octadecanoyl => H+ + ocdca + Glycerophosphoglycerol | cytosol | 3.1.1.5 | - | -
rxn08816: Lysophospholipase L1 (2-acylglycerophosphoglycerol, n-C18:1) (periplasm) | H2O + 1-Acyl-sn-glycero-3-phosphoglycerol octadec-11-enoyl => H+ + Glycerophosphoglycerol + octadecenoate | cytosol | 3.1.1.5 | - | -
rxn08817: Lysophospholipase L2 (2-acylglycerophosphotidate, n-C12:0) | H2O + 2-dodecanoyl-sn-glycerol 3-phosphate => H+ + Glycerol-3-phosphate + ddca | cytosol | 3.1.1.5 | - | -
rxn08818: Lysophospholipase L2 (2-acylglycerophosphotidate, n-C14:0) | H2O + 2-tetradecanoyl-sn-glycerol 3-phosphate => H+ + Glycerol-3-phosphate + Myristic acid | cytosol | 3.1.1.5 | - | -
rxn08819: Lysophospholipase L2 (2-acylglycerophosphotidate, n-C14:1) | H2O + 2-tetradec-7-enoyl-sn-glycerol 3-phosphate => H+ + Glycerol-3-phosphate + tetradecenoate | cytosol | 3.1.1.5 | - | -
rxn08820: Lysophospholipase L2 (2-acylglycerophosphotidate, n-C16:0) | H2O + 2-hexadecanoyl-sn-glycerol 3-phosphate => H+ + Glycerol-3-phosphate + Palmitate | cytosol | 3.1.1.5 | - | -
rxn08821: Lysophospholipase L2 (2-acylglycerophosphotidate, n-C16:1) | H2O + 2-hexadec-9-enoyl-sn-glycerol 3-phosphate => H+ + Glycerol-3-phosphate + hexadecenoate | cytosol | 3.1.1.5 | - | -
rxn08822: Lysophospholipase L2 (2-acylglycerophosphotidate, n-C18:0) | H2O + 2-octadecanoyl-sn-glycerol 3-phosphate => H+ + Glycerol-3-phosphate + ocdca | cytosol | 3.1.1.5 | - | -
rxn08823: Lysophospholipase L2 (2-acylglycerophosphotidate, n-C18:1) | H2O + 2-octadec-11-enoyl-sn-glycerol 3-phosphate => H+ + Glycerol-3-phosphate + octadecenoate | cytosol | 3.1.1.5 | - | -
rxn08838: Lysophospholipase L2 (2-acylglycerophosphoethanolamine, n-C12:0) | H2O + 2-Acyl-sn-glycero-3-phosphoethanolamine dodecanoyl => H+ + Glycerophosphoethanolamine + ddca | cytosol | 3.1.1.5 | - | -
rxn08839: Lysophospholipase L2 (2-acylglycerophosphoethanolamine, n-C14:0) | H2O + 2-Acyl-sn-glycero-3-phosphoethanolamine tetradecanoyl => H+ + Glycerophosphoethanolamine + Myristic acid | cytosol | 3.1.1.5 | - | -
rxn08840: Lysophospholipase L2 (2-acylglycerophosphoethanolamine, n-C14:1) | H2O + 2-Acyl-sn-glycero-3-phosphoethanolamine tetradec-7-enoyl => H+ + Glycerophosphoethanolamine + tetradecenoate | cytosol | 3.1.1.5 | - | -
rxn08841: Lysophospholipase L2 (2-acylglycerophosphoethanolamine, n-C16:0) | H2O + 2-Acyl-sn-glycero-3-phosphoethanolamine (n-C16:0) => H+ + Palmitate + Glycerophosphoethanolamine | cytosol | 3.1.1.5 | - | -
rxn08842: Lysophospholipase L2 (2-acylglycerophosphoethanolamine, n-C16:1) | H2O + 2-Acyl-sn-glycero-3-phosphoethanolamine hexadec-9-enoyl => H+ + Glycerophosphoethanolamine + hexadecenoate | cytosol | 3.1.1.5 | - | -
rxn08843: Lysophospholipase L2 (2-acylglycerophosphoethanolamine, n-C18:0) | H2O + 2-Acyl-sn-glycero-3-phosphoethanolamine (n-C18:0) => H+ + Glycerophosphoethanolamine + ocdca | cytosol | 3.1.1.5 | - | -
rxn08844: Lysophospholipase L2 (2-acylglycerophosphoethanolamine, n-C18:1) | H2O + 2-Acyl-sn-glycero-3-phosphoethanolamine octadec-11-enoyl => H+ + Glycerophosphoethanolamine + octadecenoate | cytosol | 3.1.1.5 | - | -
rxn08845: Lysophospholipase L2 (2-acylglycerophosphoglycerol, n-C12:0) | H2O + 2-Acyl-sn-glycero-3-phosphoglycerol dodecanoyl => H+ + ddca + Glycerophosphoglycerol | cytosol | 3.1.1.5 | - | -
rxn08846: Lysophospholipase L2 (2-acylglycerophosphoglycerol, n-C14:0) | H2O + 2-Acyl-sn-glycero-3-phosphoglycerol tetradecanoyl => H+ + Glycerophosphoglycerol + Myristic acid | cytosol | 3.1.1.5 | - | -
rxn08847: Lysophospholipase L2 (2-acylglycerophosphoglycerol, n-C14:1) | H2O + 2-Acyl-sn-glycero-3-phosphoglycerol tetradec-7-enoyl => H+ + Glycerophosphoglycerol + tetradecenoate | cytosol | 3.1.1.5 | - | -
rxn08848: Lysophospholipase L2 (2-acylglycerophosphoglycerol, n-C16:0) | H2O + 2-Acyl-sn-glycero-3-phosphoglycerol hexadecanoyl => H+ + Palmitate + Glycerophosphoglycerol | cytosol | 3.1.1.5 | - | -
rxn08849: Lysophospholipase L2 (2-acylglycerophosphoglycerol, n-C16:1) | H2O + 2-Acyl-sn-glycero-3-phosphoglycerol hexadec-9-enoyl => H+ + Glycerophosphoglycerol + hexadecenoate | cytosol | 3.1.1.5 | - | -
rxn08850: Lysophospholipase L2 (2-acylglycerophosphoglycerol, n-C18:0) | H2O + 2-Acyl-sn-glycero-3-phosphoglycerol octadecanoyl => H+ + ocdca + Glycerophosphoglycerol | cytosol | 3.1.1.5 | - | -
rxn08851: Lysophospholipase L2 (2-acylglycerophosphoglycerol, n-C18:1) | H2O + 2-Acyl-sn-glycero-3-phosphoglycerol octadec-11-enoyl => H+ + Glycerophosphoglycerol + octadecenoate | cytosol | 3.1.1.5 | - | -
rxn08857: Lysyl-tRNA synthetase | ATP + L-Lysine + H+ + tRNA(Lys) => PPi + AMP + L-Lysine-tRNA (Lys) | cytosol | 6.1.1.6 | - | -
rxn08926: murein L,D-carboxypeptidase (murein5px4p) (periplasm) | H2O + two disacharide linked murein units, pentapeptide crosslinked tetrapeptide (A2pm->D-ala) (middle of chain) <=> Ala-Ala + two disacharide linked murein units, tripeptide crosslinked tetrapeptide (A2pm->D-ala) (middle of chain) | cytosol | 3.4.17.13 | - | -
rxn08928: murein L,D-carboxypeptidase (murein5p5p) (periplasm) | H2O + two linked disacharide pentapeptide murein units (uncrosslinked, middle of chain) <=> Ala-Ala + two linked disacharide pentapeptide and tripeptide murein units (uncrosslinked, middle of chain) | cytosol | 3.4.17.13 | - | -
rxn08930: murein L,D-carboxypeptidase (murein5px3p) (periplasm) | H2O + two disacharide linked murein units, pentapeptide corsslinked tripeptide (A2pm->A2pm) (middle of chain) <=> Ala-Ala + two disacharide linked murein units, tripeptide crosslinked tripeptide (A2pm->A2pm) (middle of chain) | cytosol | 3.4.17.13 | - | -
rxn09010: 5'-nucleotidase (dIMP) | H2O + dIMP => Phosphate + H+ + Deoxyinosine | cytosol | 3.1.3.5 | - | -
rxn09016: Nucleoside triphosphate tripolyhydrolase | H2O + GTP => H+ + Guanosine + Triphosphate | cytosol | 3.1.5.1 | - | -
rxn09176: polyphosphate kinase | ATP + Phosphate + H+ <=> ADP + PPi | cytosol | 2.7.4.1 | - | -
rxn09179: protoporphyrinogen oxidase (aerobic) | 1.5 O2 + ProtoporphyrinogenIX => 3 H2O + Protoporphyrin | cytosol | 1.3.3.4 | - | -
rxn12218: ferrochelatase | Fe2+ + Protoporphyrin <=> Heme + 2 H+ | cytosol | - | - | -
rxn09180: protoporphyrinogen oxidase (anaerobic) | 3 Fumarate + ProtoporphyrinogenIX => 3 Succinate + Protoporphyrin | cytosol | 1.3.3.4 | - | -
rxn09398: glycogen synthase (UDPGlc) | UDP-glucose + glycogen(n-1) <=> UDP + Glycogen | cytosol | 2.4.1.11 | - | -
rxn08605: 1,4-alpha-glucan branching enzyme (glycogen -> bglycogen) | Glycogen <=> branching glycogen | cytosol | 2.4.1.18 | - | -
rxn09399: 1,4-alpha-glucan branching enzyme | Amylose <=> Glycogen | cytosol | 2.4.1.18 | - | -
rxn09412: glutamate-5-semialdehyde dehydrogenase | NADH + L-Glutamyl 5-phosphate <=> NAD + Phosphate + L-Glutamate5-semialdehyde | cytosol | 1.2.1.41 | - | -
rxn09445: fatty-acid--CoA ligase (n-C26:0), peroxisomal | ATP + CoA + H+ + hexacosanoate => PPi + AMP + Hexacosanoyl-CoA | cytosol | 6.2.1.3 | - | -
rxn09446: fatty-acid--CoA ligase (n-C24:0), peroxisomal | ATP + CoA + H+ + tetracosanoate => PPi + AMP + Lignoceroyl-CoA | cytosol | 6.2.1.3 | - | -
rxn09447: fatty-acid--CoA ligase (octadecynoate) | ATP + CoA + H+ + octadecynoate => PPi + AMP + Octadecynoyl-CoA | cytosol | 6.2.1.3 | - | -
rxn09473: 3-hydroxyacyl-CoA dehydratase (3-hydroxyhexacosyl-CoA), peroxisomal | H2O + trans-Hexacos-2-enoyl-CoA <=> (S)-3-Hydroxyhexacosyl-CoA | cytosol | 4.2.1.17 | - | -
rxn09531: biotin synthase | S + Dethiobiotin => 2 H+ + BIOT | cytosol | 2.8.1.6 | - | -
rxn09615: mevalonate kinase (gtp) | GTP + Mevalonic acid => GDP + 5-phosphomevalonate | cytosol | 2.7.1.36 | - | -
rxn09888: cytosine 5-methyltransferase | S-Adenosyl-L-methionine + Cytosine => S-Adenosyl-homocysteine + H+ + 5-Methylcytosine | cytosol | 2.1.1.37 | - | -
rxn09889: dihydroxy-acid dehydratase (2,3-dihydroxy-3-methylpentanoate) | 2,3-Dihydroxy-3-methylvalerate => H2O + (R)-2-Oxo-3-methylpentanoate | cytosol | 4.2.1.9 | - | -
rxn09995: xylan 1,4-beta-xylosidase | H2O + 1,4-beta-D-Xylan <=> Xylose | cytosol | 3.2.1.37 | - | -
rxn10019: fatty-acid--CoA ligase (Iso-C16:1) | ATP + CoA + Fatty acid (Iso-C16:1) => PPi + AMP + Iso-C16:1 CoA | cytosol | 6.2.1.3 | - | -
rxn10020: fatty-acid--CoA ligase (anteiso-C17:1) | ATP + CoA + Fatty acid (Anteiso-C17:1) => PPi + AMP + Anteiso-C17:1 CoA | cytosol | 6.2.1.3 | - | -
rxn10021: fatty-acid--CoA ligase (Iso-C17:1) | ATP + CoA + Fatty acid (Iso-C17:1) => PPi + AMP + Iso-C17:1 CoA | cytosol | 6.2.1.3 | - | -
rxn10054: dCMP deaminase (CMP) | H2O + CMP + H+ => NH3 + UMP | cytosol | 3.5.4.12 | - | -
rxn10056: NAD kinase (GTP) | NAD + GTP => NADP + GDP | cytosol | 2.7.1.23 | - | -
rxn10058: NAD kinase (dGTP) | NAD + dGTP => NADP + dGDP | cytosol | 2.7.1.23 | - | -
rxn10060: NAD kinase (dTTP) | NAD + TTP => NADP + dTDP | cytosol | 2.7.1.23 | - | -
rxn10075: 2,3-diketo-5-methylthio-1-phosphopentane degradation reaction | 3 H2O + 2,3-diketo5-methylthio-1-phosphopentane => Phosphate + Formate + 7 H+ + 4-methylthio 2-oxobutyrate | cytosol | - | - | -
rxn10091: cob(I)alamin adenosyltransferase | H2O + ATP + Cbl <=> Phosphate + PPi + Calomide | cytosol | 2.5.1.17 | - | -
rxn10107: Phosphatidylglycerol phosphate phosphatase (Ecoli) | H2O + Phosphatidylglycerophosphate => Phosphate + H+ + Phospatidylglycerol (Ecoli) | cytosol | 3.1.3.27 | - | -
rxn10192: CDP-glycerol:poly(glycerophosphate) glycerophosphotransferase | 45 CDPglycerol + N-Acetyl-beta-D-mannosaminyl-1,4-N-acetyl-D- glucosaminyldiphosphoundecaprenol => 45 CMP + Prenol-45n teichoic acid | cytosol | 2.7.8.12 | - | -
rxn10193: Poly(glycerol-phosphate) alpha-glucosyltransferase | 45 UDP-glucose + Prenol-45n teichoic acid => 45 UDP + Prenol-45n teichoic acid-glucose substituted | cytosol | 2.4.1.52 | - | -
rxn10232: isoheptadecanoyl-phosphatidylserine decarboxylase | CO2 + Diisoheptadecanoylphosphatidylethanolamine => 2 H+ + Diisoheptadecanoylphosphatidylserine | cytosol | 4.1.1.65 | - | -
rxn10233: anteisoheptadecanoyl-phosphatidylserine decarboxylase | CO2 + Dianteisoheptadecanoylphosphatidylethanolamine => 2 H+ + Dianteisoheptadecanoylphosphatidylserine | cytosol | 4.1.1.65 | - | -
rxn10234: isotetradecanoyl-phosphatidylserine decarboxylase | CO2 + Diisotetradecanoylphosphatidylethanolamine => 2 H+ + Diisotetradecanoylphosphatidylserine | cytosol | 4.1.1.65 | - | -
rxn10235: isopentadecanoyl-phosphatidylserine decarboxylase | CO2 + Diisopentadecanoylphosphatidylethanolamine => 2 H+ + Diisopentadecanoylphosphatidylserine | cytosol | 4.1.1.65 | - | -
rxn10236: anteisopentadecanoyl-phosphatidylserine decarboxylase | CO2 + Dianteisopentadecanoylphosphatidylethanolamine => 2 H+ + Dianteisopentadecanoylphosphatidylserine | cytosol | 4.1.1.65 | - | -
rxn10237: isohexadecanoyl-phosphatidylserine decarboxylase | CO2 + Diisohexadecanoylphosphatidylethanolamine => 2 H+ + Diisohexadecanoylphosphatidylserine | cytosol | 4.1.1.65 | - | -
rxn10253: isoheptadecanoyl-Diacylglycerol kinase | ATP + 1,2-Diisoheptadecanoyl-sn-glycerol => ADP + 1,2-diisoheptadecanoyl-sn-glycerol 3-phosphate | cytosol | 2.7.1.107 | - | -
rxn10254: anteisoheptadecanoyl-Diacylglycerol kinase | ATP + 1,2-Dianteisoheptadecanoyl-sn-glycerol => ADP + 1,2-dianteisoheptadecanoyl-sn-glycerol 3-phosphate | cytosol | 2.7.1.107 | - | -
rxn10255: isotetradecanoyl-Diacylglycerol kinase | ATP + 1,2-Diisotetradecanoyl-sn-glycerol => ADP + 1,2-diisotetradecanoyl-sn-glycerol 3-phosphate | cytosol | 2.7.1.107 | - | -
rxn10256: isopentadecanoyl-Diacylglycerol kinase | ATP + 1,2-Diisopentadecanoyl-sn-glycerol => ADP + 1,2-diisopentadecanoyl-sn-glycerol 3-phosphate | cytosol | 2.7.1.107 | - | -
rxn10257: anteisopentadecanoyl-Diacylglycerol kinase | ATP + 1,2-Dianteisopentadecanoyl-sn-glycerol => ADP + 1,2-dianteisopentadecanoyl-sn-glycerol 3-phosphate | cytosol | 2.7.1.107 | - | -
rxn10258: isohexadecanoyl-Diacylglycerol kinase | ATP + 1,2-Diisohexadecanoyl-sn-glycerol => ADP + 1,2-diisohexadecanoyl-sn-glycerol 3-phosphate | cytosol | 2.7.1.107 | - | -
rxn10289: palmitoyl-lipoteichoic acid synthesis (n=24), linked, unsubstituted | 24 CDPglycerol + Diglucosyl-1,2 dipalmitoylglycerol => 24 CMP + Palmitoyllipoteichoic acid (n=24), linked, unsubstituted | cytosol | 2.7.8.12 | - | -
rxn10298: palmitoyl-lipoteichoic acid synthesis (n=24), linked, glucose substituted | 24 UDP-glucose + Palmitoyllipoteichoic acid (n=24), linked, unsubstituted => 24 UDP + Palmitoyllipoteichoic acid (n=24), linked, glucose substituted | cytosol | 2.4.1.52 | - | -
rxn10290: myristoyl-lipoteichoic acid synthesis (n=24), linked, unsubstituted | 24 CDPglycerol + Diglucosyl-1,2 dimyristoylglycerol => 24 CMP + Myristoyllipoteichoic acid (n=24), linked, unsubstituted | cytosol | 2.7.8.12 | - | -
rxn10299: myristoyl-lipoteichoic acid synthesis (n=24), linked, glucose substituted | 24 UDP-glucose + Myristoyllipoteichoic acid (n=24), linked, unsubstituted => 24 UDP + Myristoyllipoteichoic acid (n=24), linked, glucose substituted | cytosol | 2.4.1.52 | - | -
rxn10291: stearoyl-lipoteichoic acid synthesis (n=24), linked, unsubstituted | 24 CDPglycerol + Diglucosyl-1,2 distearoylglycerol => 24 CMP + Stearoyllipoteichoic acid (n=24), linked, unsubstituted | cytosol | 2.7.8.12 | - | -
rxn10300: stearoyl-lipoteichoic acid synthesis (n=24), linked, glucose substituted | 24 UDP-glucose + Stearoyllipoteichoic acid (n=24), linked, unsubstituted => 24 UDP + Stearoyllipoteichoic acid (n=24), linked, glucose substituted | cytosol | 2.4.1.52 | - | -
rxn10292: isoheptadecanoyl-lipoteichoic acid synthesis (n=24), linked, unsubstituted | 24 CDPglycerol + Diglucosyl-1,2 diisoheptadecanoylglycerol => 24 CMP + Isoheptadecanoyllipoteichoic acid (n=24), linked, unsubstituted | cytosol | 2.7.8.12 | - | -
rxn10301: isoheptadecanoyl-lipoteichoic acid synthesis (n=24), linked, glucose substituted | 24 UDP-glucose + Isoheptadecanoyllipoteichoic acid (n=24), linked, unsubstituted => 24 UDP + Isoheptadecanoyllipoteichoic acid (n=24), linked, glucose substituted | cytosol | 2.4.1.52 | - | -
rxn10293: anteisoheptadecanoyl-lipoteichoic acid synthesis (n=24), linked, unsubstituted | 24 CDPglycerol + Diglucosyl-1,2 dianteisoheptadecanoylglycerol => 24 CMP + Anteisoheptadecanoyllipoteichoic acid (n=24), linked, unsubstituted | cytosol | 2.7.8.12 | - | -
rxn10302: anteisoheptadecanoyl-lipoteichoic acid synthesis (n=24), linked, glucose substituted | 24 UDP-glucose + Anteisoheptadecanoyllipoteichoic acid (n=24), linked, unsubstituted => 24 UDP + Anteisoheptadecanoyllipoteichoic acid (n=24), linked, glucose substituted | cytosol | 2.4.1.52 | - | -
rxn10294: isotetradecanoyl-lipoteichoic acid synthesis (n=24), linked, unsubstituted | 24 CDPglycerol + Diglucosyl-1,2 diisotetradecanoylglycerol => 24 CMP + Isotetradecanoyllipoteichoic acid (n=24), linked, unsubstituted | cytosol | 2.7.8.12 | - | -
rxn10303: isotetradecanoyl-lipoteichoic acid synthesis (n=24), linked, glucose substituted | 24 UDP-glucose + Isotetradecanoyllipoteichoic acid (n=24), linked, unsubstituted => 24 UDP + Isotetradecanoyllipoteichoic acid (n=24), linked, glucose substituted | cytosol | 2.4.1.52 | - | -
rxn10295: isopentadecanoyl-lipoteichoic acid synthesis (n=24), linked, unsubstituted | 24 CDPglycerol + Diglucosyl-1,2 diisopentadecanoylglycerol => 24 CMP + Isopentadecanoyllipoteichoic acid (n=24), linked, unsubstituted | cytosol | 2.7.8.12 | - | -
rxn10304: isopentadecanoyl-lipoteichoic acid synthesis (n=24), linked, glucose substituted | 24 UDP-glucose + Isopentadecanoyllipoteichoic acid (n=24), linked, unsubstituted => 24 UDP + Isopentadecanoyllipoteichoic acid (n=24), linked, glucose substituted | cytosol | 2.4.1.52 | - | -
rxn10296: anteisopentadecanoyl-lipoteichoic acid synthesis (n=24), linked, unsubstituted | 24 CDPglycerol + Diglucosyl-1,2 dianteisopentadecanoylglycerol => 24 CMP + Anteisopentadecanoyllipoteichoic acid (n=24), linked, unsubstituted | cytosol | 2.7.8.12 | - | -
rxn10305: anteisopentadecanoyl-lipoteichoic acid synthesis (n=24), linked, glucose substituted | 24 UDP-glucose + Anteisopentadecanoyllipoteichoic acid (n=24), linked, unsubstituted => 24 UDP + Anteisopentadecanoyllipoteichoic acid (n=24), linked, glucose substituted | cytosol | 2.4.1.52 | - | -
rxn10297: isohexadecanoyl-lipoteichoic acid synthesis (n=24), linked, unsubstituted | 24 CDPglycerol + Diglucosyl-1,2 diisohexadecanoylglycerol => 24 CMP + Isohexadecanoyllipoteichoic acid (n=24), linked, unsubstituted | cytosol | 2.7.8.12 | - | -
rxn10306: isohexadecanoyl-lipoteichoic acid synthesis (n=24), linked, glucose substituted | 24 UDP-glucose + Isohexadecanoyllipoteichoic acid (n=24), linked, unsubstituted => 24 UDP + Isohexadecanoyllipoteichoic acid (n=24), linked, glucose substituted | cytosol | 2.4.1.52 | - | -
rxn10404: fatty-acid--CoA ligase (Iso-C14:0) | ATP + CoA + H+ + fa1 => PPi + AMP + Iso-C14:0 CoA | cytosol | 6.2.1.3 | - | -
rxn10405: fatty-acid--CoA ligase (anteiso-C15:0) | ATP + CoA + H+ + fa4 => PPi + AMP + Anteiso-C15:0 CoA | cytosol | 6.2.1.3 | - | -
rxn10406: fatty-acid--CoA ligase (Iso-C15:0) | ATP + CoA + H+ + fa3 => PPi + AMP + Iso-C15:0 CoA | cytosol | 6.2.1.3 | - | -
rxn10407: fatty-acid--CoA ligase (Iso-C16:0) | ATP + CoA + H+ + fa6 => PPi + AMP + Iso-C16:0 CoA | cytosol | 6.2.1.3 | - | -
rxn10408: fatty-acid--CoA ligase (anteiso-C17:0) | ATP + CoA + H+ + fa12 => PPi + AMP + Anteiso-C17:0 CoA | cytosol | 6.2.1.3 | - | -
rxn10409: fatty-acid--CoA ligase (Iso-C17:0) | ATP + CoA + H+ + fa11 => PPi + AMP + Iso-C17:0 CoA | cytosol | 6.2.1.3 | - | -
rxn11213: 3-dehydroquinate dehydratase | 5-Dehydroquinate => H2O + 5-Dehydroshikimate | cytosol | - | - | -
rxn01741: Shikimate:NADP+ 5-oxidoreductase | NADPH + H+ + 5-Dehydroshikimate => NADP + Shikimate | cytosol | 1.1.1.25 | - | -
rxn11548: S-Adenosyl-L-methionine:tRNA (guanine-N1-)-methyltransferase | S-Adenosyl-L-methionine + tRNA guanine => S-Adenosyl-homocysteine + H+ + tRNA containing N1-methylguanine | cytosol | 2.1.1.31 | - | -
rxn11550: S-Adenosyl-L-methionine:tRNA (guanine-N7-)-methyltransferase | S-Adenosyl-L-methionine + tRNA guanine => S-Adenosyl-homocysteine + tRNA containing N7-methylguanine | cytosol | 2.1.1.33 | - | -
rxn11599 | H2O + Penicillin G => H+ + Benzylpenicilloic acid | cytosol | 3.5.2.6 | - | -
rxn13420: 3-Hydroxybutyryl-CoA-hydratase | H2O + Crotonyl-CoA <=> 3-Hydroxybutyryl-CoA | cytosol | - | - | -
rxn13421: 3-Hydroxybutyryl-CoA-reductase | NAD + 3-Hydroxybutyryl-CoA <=> NADH + H+ + Acetoacetyl-CoA | cytosol | - | - | -
rxn13741: proline oxidase | L-Proline + Ubiquinone-8 => H+ + 1-Pyrroline-5-carboxylate + Ubiquinol-8 | cytosol | 1.5.1.2 | - | -
rxn13936: Peptidoglycan subunit synthesis | 2 Undecaprenyl-diphospho-N-acetylmuramoyl--N-acetylglucosamine-L-ala-D-glu-meso-2-6-diaminopimeloyl-D-ala-D-ala => 2 H+ + 2 Bactoprenyl diphosphate + two linked disacharide pentapeptide murein units (uncrosslinked, middle of chain) | cytosol | - | - | -
rxn14132: [enzyme]-S-sulfanylcysteine:tRNA-uridine sulfurtransferase(ATP-hydrolysing) | ATP + tRNA uridine + C15812 <=> PPi + AMP + C15811 + tRNA containing s2U | cytosol | 2.8.1.4 | - | -
rxn14160: D-gluconate:NADP+ 2-oxidoreductase | NADPH + H+ + 2-Keto-D-gluconic acid => NADP + GLCN | cytosol | 1.1.1.215 | - | -
rxn14173: Nitrite:(acceptor) oxidoreductase | 2 H+ + 2 Cytochrome c2+ + Nitrate => H2O + Nitrite + 2 Cytochrome c3+ | cytosol | 1.7.99.4 | - | -
rxn06181: ATP:[protein]-L-tyrosine O-phosphotransferase (receptor-type) | ATP + Protein tyrosine => ADP + Protein tyrosine phosphate | cytosol | 2.7.10.1, 2.7.10.2, 2.7.12.1, 2.7.12.2 | - | -
rxn06182: Protein-tyrosine-phosphate phosphohydrolase | H2O + Protein tyrosine phosphate => Phosphate + H+ + Protein tyrosine | cytosol | 3.1.3.48 | - | -